Organism: Luminiphilus syltensis NOR5-1B. Proteins placed by automatic annotation (unreviewed entries).

Member: anhydro-N-acetylmuramic acid kinase (EC 2.7.1.170). Genes: anmK (NOR51B_190, B8KW22)
  1,6-anhydro-N-acetyl-beta-muramate + ATP + H2O = N-acetyl-D-muramate 6-phosphate + ADP + H(+) [RHEA:24952]

Pathway: 1,6-anhydro-N-acetylmuramate degradation (amino-sugar metabolism) in Luminiphilus syltensis NOR5-1B.
